Organism: Vreelandella populi. Proteins placed by automatic annotation (unreviewed entries).

Member: long-chain-acyl-CoA dehydrogenase (EC 1.3.8.8); medium-chain acyl-CoA dehydrogenase (EC 1.3.8.7). Genes: ELY37_13170 (A0A433LAC5)
  a long-chain 2,3-saturated fatty acyl-CoA + oxidized [electron-transfer flavoprotein] + H(+) = a long-chain (2E)-enoyl-CoA + reduced [electron-transfer flavoprotein] [RHEA:17721]
  a medium-chain 2,3-saturated fatty acyl-CoA + oxidized [electron-transfer flavoprotein] + H(+) = a medium-chain (2E)-enoyl-CoA + reduced [electron-transfer flavoprotein] [RHEA:14477]
Member: acetyl-CoA C-acyltransferase (EC 2.3.1.16). Genes: fadA (ELY37_01820, A0A3S0WQP4)
  an acyl-CoA + acetyl-CoA = a 3-oxoacyl-CoA + CoA [RHEA:21564]
Member: 3-hydroxyacyl-CoA dehydrogenase (EC 1.1.1.35). Genes: fadB (ELY37_01825, A0A433LHD9)
  a (3S)-3-hydroxyacyl-CoA + NAD(+) = a 3-oxoacyl-CoA + NADH + H(+) [RHEA:22432]

Pathway: fatty acid beta-oxidation (lipid metabolism) in Vreelandella populi.
